Fsd1
Organism: Mus musculus (translated from human by orthology)
Evidence: text mining, prediction, high-throughput screens or automatic expansion of pathway diagrams; not curated as such by hand
Identifier: Q7TPM6
Protein name: Fibronectin type III and SPRY domain-containing protein 1

Text-mined or predicted regulation:
Mef2c induces transcription of Fsd1 [ExTRI; PMID 15951802]
Myod1 (Myoblast determination protein 1) induces transcription of Fsd1 [ExTRI; PMID 15951802]
Pax7 (Paired box protein Pax-7) induces transcription of Fsd1 [ExTRI; PMID 20819939]
Transcription factors without a cited paper, each regulates transcription of Fsd1: Cebpa, Ets1, Hnf4a, Tfap2c, Znf263 [PAZAR, DoRothEA confidence D]; Fos [HOCOMOCO, PAZAR, DoRothEA confidence C]